# RNA biosynthesis > transcriptional regulation (part 3 of 3)

Organism: Triticum dicoccoides
Source: MapMan bin assignment (PLAZA 5.0)

RNA biosynthesis > transcriptional regulation > transcription factor (LIM), continued:
- LOC119300633 (LIM domain-containing protein WLIM1-like)
- LOC119307952 (LIM domain-containing protein WLIM1-like)
- LOC119317252 (LIM domain-containing protein PLIM2b-like)
- LOC119324137 (LIM domain-containing protein PLIM2b-like)
- LOC119342061 (cell surface glycoprotein 1-like)
- LOC119359704 (LIM domain-containing protein PLIM2b-like)
- LOC119368036 (LIM domain-containing protein PLIM2b-like)
- TRIDC7AG024100

RNA biosynthesis > transcriptional regulation > bZIP  transcription factor superfamily (153):
LOC119267389, LOC119268014, LOC119269296, LOC119269329, LOC119269709, LOC119272056, LOC119275889, LOC119277295, LOC119277350, LOC119277727, LOC119280938, LOC119281189, LOC119281535, LOC119285070, LOC119285536, LOC119286368, LOC119288805, LOC119290657, LOC119291049, LOC119292849, LOC119298414, LOC119298837, LOC119299300, LOC119300051, LOC119300892,
LOC119301199, LOC119301254, LOC119302040, LOC119302375, LOC119302429, LOC119306283, LOC119307101, LOC119307448, LOC119307814, LOC119308206, LOC119308328, LOC119310025, LOC119311147, LOC119312206, LOC119315004, LOC119316336, LOC119316932, LOC119318092, LOC119320238, LOC119322660, LOC119323046, LOC119326648, LOC119327881, LOC119328932, LOC119329008,
LOC119329873, LOC119330099, LOC119331663, LOC119336537, LOC119337551, LOC119338290, LOC119340263, LOC119341869, LOC119345841, LOC119349632, LOC119353206, LOC119353219, LOC119353281, LOC119356519, LOC119359079, LOC119362328, LOC119362343, LOC119363478, LOC119365715, LOC119367432, LOC119367606, TRIDC1AG028190, TRIDC1AG040610, TRIDC1AG045550, TRIDC1AG046370,
TRIDC1AG057720, TRIDC1BG032560, TRIDC1BG043770, TRIDC1BG046170, TRIDC1BG051540, TRIDC1BG052520, TRIDC1BG055660, TRIDC1BG066460, TRIDC2AG017790, TRIDC2AG050990, TRIDC2AG073720, TRIDC2AG074740, TRIDC2BG015380, TRIDC2BG021550, TRIDC2BG054190, TRIDC2BG080450, TRIDC3AG012610, TRIDC3AG018330, TRIDC3AG043420, TRIDC3AG048570, TRIDC3AG053510, TRIDC3AG068800, TRIDC3BG020970, TRIDC3BG023970, TRIDC3BG035060,
TRIDC3BG049360, TRIDC3BG054200, TRIDC3BG060200, TRIDC3BG078000, TRIDC4AG017830, TRIDC4AG018620, TRIDC4AG031610, TRIDC4AG033380, TRIDC4BG016760, TRIDC4BG018160, TRIDC4BG021000, TRIDC4BG030760, TRIDC4BG034850, TRIDC5AG018500, TRIDC5AG024110, TRIDC5AG037490, TRIDC5AG039140, TRIDC5AG044800, TRIDC5AG045920, TRIDC5AG048990, TRIDC5AG058890, TRIDC5AG063230, TRIDC5AG066130, TRIDC5BG021190, TRIDC5BG024970,
TRIDC5BG025310, TRIDC5BG029960, TRIDC5BG041490, TRIDC5BG043930, TRIDC5BG049760, TRIDC5BG071060, TRIDC6AG011050, TRIDC6AG024480, TRIDC6AG026000, TRIDC6AG044110, TRIDC6BG015840, TRIDC6BG027340, TRIDC6BG029750, TRIDC6BG032200, TRIDC6BG058300, TRIDC7AG026120, TRIDC7AG026660, TRIDC7AG034880, TRIDC7AG054460, TRIDC7AG068090, TRIDC7AG074060, TRIDC7AG074210, TRIDC7AG075640, TRIDC7BG016670, TRIDC7BG026360,
TRIDC7BG047200, TRIDC7BG047230, TRIDC7BG072150

RNA biosynthesis > transcriptional regulation > transcription factor (HRT) (2):
LOC119354022 LOC119363160

RNA biosynthesis > transcriptional regulation > transcription factor (PLATZ) (21):
- LOC119324356 (uncharacterized LOC119324356)
- LOC119318885 (uncharacterized LOC119318885)
- TRIDC6BG027680
- TRIDC7BG028710
- TRIDC3AG070940
- LOC119273549 (uncharacterized LOC119273549)
- TRIDC6AG021900
- LOC119336007 (uncharacterized LOC119336007)
- LOC119282520 (uncharacterized LOC119282520)
- LOC119325834 (uncharacterized LOC119325834)
- TRIDC3BG080990
- LOC119365562 (uncharacterized LOC119365562)
- LOC119317487 (uncharacterized LOC119317487)
- TRIDC3BG080880
- TRIDC6BG029420
- TRIDC6AG038230
- LOC119330354 (uncharacterized LOC119330354)
- LOC119356386 (uncharacterized LOC119356386)
- TRIDC6BG045240
- TRIDC7AG037230
- TRIDC7AG066650

RNA biosynthesis > transcriptional regulation > transcription factor (ULT) (2):
LOC119277210, TRIDC3AG046200

RNA biosynthesis > transcriptional regulation > transcription factor (TIFY) (19):
- LOC119284533 (protein TIFY 11b-like)
- LOC119284536 (protein TIFY 11a-like)
- LOC119291653 (protein TIFY 11c-like)
- LOC119291654 (protein TIFY 11b-like)
- LOC119309477 (protein TIFY 10c-like)
- LOC119331250 (protein TIFY 11e-like)
- LOC119356793 (protein TIFY 3-like)
- LOC119362989 (protein TIFY 10b-like)
- LOC119366032 (protein TIFY 3-like)
- TRIDC2AG021460
- TRIDC4BG060880
- TRIDC5AG033060
- TRIDC5AG034240
- TRIDC5AG075580
- TRIDC5AG075590
- TRIDC5BG034850
- TRIDC7AG025480
- TRIDC7BG015830
- TRIDC7BG015900

RNA biosynthesis > transcriptional regulation > transcription factor (FRS/FRF) (258):
LOC119266712, LOC119267073, LOC119268003, LOC119275697, LOC119276856, LOC119277200, LOC119284528, LOC119285024, LOC119285025, LOC119285152, LOC119285156, LOC119285470, LOC119286263, LOC119286391, LOC119286411, LOC119287144, LOC119288145, LOC119290952, LOC119290954, LOC119291603, LOC119294548, LOC119297214, LOC119299009, LOC119299418, LOC119299712,
LOC119300351, LOC119300840, LOC119301453, LOC119301529, LOC119303357, LOC119306965, LOC119307350, LOC119307576, LOC119307707, LOC119308330, LOC119309239, LOC119311996, LOC119312015, LOC119317064, LOC119318473, LOC119318558, LOC119322762, LOC119324740, LOC119325630, LOC119329545, LOC119330093, LOC119331492, LOC119332635, LOC119337835, LOC119338048,
LOC119338890, LOC119340502, LOC119340722, LOC119341221, LOC119341476, LOC119348934, LOC119348937, LOC119348942, LOC119353272, LOC119353798, LOC119354131, LOC119354623, LOC119355236, LOC119355473, LOC119355547, LOC119359272, LOC119359429, LOC119360766, LOC119362499, LOC119363588, LOC119364600, LOC119364700, LOC119365573, TRIDC1AG000010, TRIDC1AG006280,
TRIDC1AG013270, TRIDC1AG016350, TRIDC1AG019980, TRIDC1AG044880, TRIDC1AG048750, TRIDC1AG053350, TRIDC1AG056620, TRIDC1AG058330, TRIDC1AG064810, TRIDC1BG001700, TRIDC1BG005490, TRIDC1BG008640, TRIDC1BG014350, TRIDC1BG014760, TRIDC1BG027920, TRIDC1BG047010, TRIDC1BG054070, TRIDC1BG054360, TRIDC1BG054820, TRIDC1BG055710, TRIDC1BG058590, TRIDC1BG061010, TRIDC1BG071950, TRIDC2AG002010, TRIDC2AG008100,
TRIDC2AG008180, TRIDC2AG009020, TRIDC2AG009100, TRIDC2AG021930, TRIDC2AG032170, TRIDC2AG032220, TRIDC2AG042040, TRIDC2AG053470, TRIDC2AG060480, TRIDC2AG060630, TRIDC2AG071900, TRIDC2AG072210, TRIDC2AG076920, TRIDC2AG077890, TRIDC2AG079520, TRIDC2BG002030, TRIDC2BG020330, TRIDC2BG023940, TRIDC2BG035270, TRIDC2BG040850, TRIDC2BG053160-19953, TRIDC2BG063950, TRIDC2BG065630, TRIDC2BG066760, TRIDC2BG079710,
TRIDC2BG082040, TRIDC2BG084350, TRIDC2BG085990, TRIDC2BG087960, TRIDC2BG089840, TRIDC2BG091090, TRIDC3AG000910, TRIDC3AG010990, TRIDC3AG012750, TRIDC3AG014180, TRIDC3AG024780, TRIDC3AG045510, TRIDC3AG047350, TRIDC3AG059690, TRIDC3AG059790, TRIDC3AG071170, TRIDC3AG075030, TRIDC3BG010980, TRIDC3BG016600, TRIDC3BG024070, TRIDC3BG028890, TRIDC3BG041570, TRIDC3BG052280, TRIDC3BG052480, TRIDC3BG069560,
TRIDC3BG073140, TRIDC4AG001730, TRIDC4AG007410, TRIDC4AG015510, TRIDC4AG015520, TRIDC4AG020230, TRIDC4AG038330, TRIDC4AG040600, TRIDC4AG051580, TRIDC4AG052580, TRIDC4AG053480, TRIDC4AG060820, TRIDC4AG061060, TRIDC4AG067420, TRIDC4AG070120, TRIDC4BG006430, TRIDC4BG010720, TRIDC4BG025950, TRIDC4BG040270, TRIDC4BG041770, TRIDC4BG043540, TRIDC4BG048240, TRIDC4BG049840, TRIDC4BG050990, TRIDC4BG053080,
TRIDC4BG062710, TRIDC5AG001790, TRIDC5AG002640, TRIDC5AG004160, TRIDC5AG006970, TRIDC5AG030510, TRIDC5AG039860, TRIDC5AG042110, TRIDC5AG050710, TRIDC5AG053580, TRIDC5AG055560, TRIDC5AG070270, TRIDC5AG071610, TRIDC5BG002380, TRIDC5BG004350, TRIDC5BG011360, TRIDC5BG013820, TRIDC5BG016050, TRIDC5BG025860, TRIDC5BG027060, TRIDC5BG041210, TRIDC5BG045690, TRIDC5BG052680, TRIDC5BG061490, TRIDC5BG065190,
TRIDC5BG067510, TRIDC5BG072120, TRIDC5BG074760, TRIDC5BG076260, TRIDC5BG079080, TRIDC6AG001530, TRIDC6AG003130, TRIDC6AG007550, TRIDC6AG012950, TRIDC6AG014860, TRIDC6AG015170, TRIDC6AG017040, TRIDC6AG031460, TRIDC6AG031930, TRIDC6AG034590, TRIDC6BG002050, TRIDC6BG012900, TRIDC6BG023640, TRIDC6BG036210, TRIDC6BG036780, TRIDC6BG038030, TRIDC6BG046000, TRIDC6BG050740, TRIDC6BG050790, TRIDC6BG067080,
TRIDC6BG068710, TRIDC7AG003070, TRIDC7AG006020, TRIDC7AG014200, TRIDC7AG015820, TRIDC7AG016790, TRIDC7AG019030, TRIDC7AG021530, TRIDC7AG023170, TRIDC7AG023190, TRIDC7AG025000, TRIDC7AG026050, TRIDC7AG026490, TRIDC7AG031530, TRIDC7AG042050, TRIDC7AG050790, TRIDC7AG057140, TRIDC7AG057960, TRIDC7AG063090, TRIDC7AG070060, TRIDC7AG073070, TRIDC7AG077080, TRIDC7AG078450, TRIDC7BG004310, TRIDC7BG012810,
TRIDC7BG015710, TRIDC7BG016130, TRIDC7BG028570, TRIDC7BG032070, TRIDC7BG056770, TRIDC7BG060320, TRIDC7BG065850, TRIDC7BG070200

RNA biosynthesis > transcriptional regulation > transcription factor (SRS) (9):
- LOC119334692 (protein SHI RELATED SEQUENCE 1-like)
- LOC119335774 (protein SHI RELATED SEQUENCE 1-like)
- TRIDC1AG036390
- TRIDC3AG070360
- TRIDC3BG079920
- TRIDC5AG047190
- TRIDC5BG051040
- TRIDC7AG056650
- TRIDC7BG049140

RNA biosynthesis > transcriptional regulation > transcription factor (HUA2) (6):
LOC119353517, TRIDC2BG020460, TRIDC4AG023490, TRIDC4BG028950, TRIDC7AG046180, TRIDC7BG038220

RNA biosynthesis > transcriptional regulation > transcription factor (DPB3) (2):
TRIDC4AG049360, TRIDC5BG081750

RNA biosynthesis > transcriptional regulation > NF-Y transcription factor complex (54):
- LOC119285132 (nuclear transcription factor Y subunit C-2-like)
- LOC119286981 (nuclear transcription factor Y subunit A-7-like)
- LOC119290980 (nuclear transcription factor Y subunit C-2-like)
- LOC119291594 (nuclear transcription factor Y subunit A-7-like)
- LOC119293014 (nuclear transcription factor Y subunit B-4-like)
- LOC119298900 (nuclear transcription factor Y subunit A-10-like)
- LOC119299006 (nuclear transcription factor Y subunit A-7-like)
- LOC119303006 (nuclear transcription factor Y subunit A-10-like)
- LOC119307342 (nuclear transcription factor Y subunit A-7-like)
- LOC119311681 (nuclear transcription factor Y subunit A-10-like)
- LOC119316373 (nuclear transcription factor Y subunit C-4-like)
- LOC119318105 (nuclear transcription factor Y subunit A-4-like)
- LOC119322394 (nuclear transcription factor Y subunit C-4-like)
- LOC119325642 (nuclear transcription factor Y subunit B-3-like)
- LOC119325643 (nuclear transcription factor Y subunit A-4-like)
- LOC119325954 (nuclear transcription factor Y subunit C-3-like)
- LOC119327580 (nuclear transcription factor Y subunit C-4-like)
- LOC119330995 (nuclear transcription factor Y subunit C-6-like)
- LOC119331713 (nuclear transcription factor Y subunit C-4-like)
- LOC119332311 (nuclear transcription factor Y subunit B-8-like)
- LOC119332546 (nuclear transcription factor Y subunit B-8-like)
- LOC119337481 (nuclear transcription factor Y subunit C-4-like)
- LOC119339855 (nuclear transcription factor Y subunit C-6-like)
- LOC119340969 (nuclear transcription factor Y subunit B-8-like)
- LOC119341095 (nuclear transcription factor Y subunit C-4-like)
- LOC119349653 (nuclear transcription factor Y subunit B-4-like)
- LOC119350715 (nuclear transcription factor Y subunit C-3-like)
- LOC119353831 (nuclear transcription factor Y subunit A-7-like)
- LOC119353846 (nuclear transcription factor Y subunit B-10-like)
- LOC119355056 (nuclear transcription factor Y subunit C-2-like)
- LOC119363017 (nuclear transcription factor Y subunit A-7-like)
- LOC119363026 (nuclear transcription factor Y subunit B-10-like)
- TRIDC1BG059340
- TRIDC1BG061380
- TRIDC2AG052050
- TRIDC2BG055380
- TRIDC3AG050810
- TRIDC3AG064530
- TRIDC3AG064550
- TRIDC3BG057180
- TRIDC3BG072910
- TRIDC3BG072930
- TRIDC4AG001760
- TRIDC4BG005880
- TRIDC5AG040090
- TRIDC5BG004480
- TRIDC5BG042480
- TRIDC6AG043900
- TRIDC7AG027110
- TRIDC7AG027150
- TRIDC7AG027160
- TRIDC7AG027180
- TRIDC7BG017910
- TRIDC7BG017930

RNA biosynthesis > transcriptional regulation > B3  transcription factor superfamily (109):
LOC119274601, LOC119308224, LOC119353592, TRIDC3AG021740, LOC119356690, TRIDC7BG055320, TRIDC7BG012720, TRIDC5BG076860, LOC119330499, LOC119276692, LOC119270191, LOC119323413, LOC119275606, TRIDC4AG068640, TRIDC2BG085500, LOC119341671, TRIDC4AG053380, TRIDC3AG038870, TRIDC2AG019260, TRIDC1AG054700, LOC119289963, TRIDC1BG062600, TRIDC2BG023040, LOC119284505, LOC119365669,
LOC119364982, TRIDC1AG023900, TRIDC3AG037300, TRIDC3AG021410, TRIDC1BG062640, TRIDC6BG046830, TRIDC1AG030400, TRIDC3BG041700, LOC119326252, LOC119326263, TRIDC7AG058040, TRIDC7BG050660, TRIDC2AG020010, TRIDC4BG054730, LOC119295456, LOC119291812, TRIDC3BG008350, TRIDC3AG006200, TRIDC1BG056400, TRIDC4AG068990, LOC119334439, LOC119331590, TRIDC3BG008420, LOC119278316, LOC119270247,
LOC119366302, LOC119339272, LOC119357036, TRIDC5AG070840, TRIDC2BG074990, LOC119363322, TRIDC1BG050930, TRIDC4BG054720, LOC119334066, LOC119362401, TRIDC3BG070170, LOC119315425, LOC119338523, LOC119307285, TRIDC7BG057850, TRIDC1BG035890, TRIDC5BG076890, TRIDC1BG062620, LOC119291685, LOC119321885, LOC119317446, TRIDC3BG041010, TRIDC3AG006290, LOC119302396, TRIDC1AG049700,
LOC119356484, LOC119266852, LOC119338426, LOC119362756, TRIDC3BG008320, LOC119333194, TRIDC5BG076800, TRIDC7AG022370, TRIDC1AG010550, LOC119289089, TRIDC3AG043150, LOC119317186, LOC119277014, LOC119315194, TRIDC5AG070830, TRIDC1AG044920, LOC119286318, LOC119329235, LOC119311448, TRIDC7AG062040, TRIDC4AG053450, TRIDC3BG086970, TRIDC2AG026430, LOC119342106, LOC119333835,
TRIDC3BG066550, TRIDC1AG054710, LOC119292054, LOC119298971, LOC119353280, TRIDC2AG045060, TRIDC5BG011700, LOC119297017, LOC119349535

RNA biosynthesis > transcriptional regulation > GRF-GIF transcription factor complex (22):
LOC119294976, LOC119295999, LOC119319427, LOC119325325, LOC119330645, LOC119335919, LOC119354431, LOC119359779, LOC119363597, LOC119368108, TRIDC2BG066890, TRIDC4AG039280, TRIDC4AG039920, TRIDC4AG065110, TRIDC4BG003830, TRIDC4BG009270, TRIDC5AG016900, TRIDC5BG018620, TRIDC6AG050250, TRIDC6BG048340, TRIDC6BG058780, TRIDC7AG020510

RNA biosynthesis > transcriptional regulation > transcriptional repression (50):
LOC119267440, LOC119267843, LOC119270087, LOC119271820, LOC119275326, LOC119275721, LOC119281458, LOC119283405, LOC119285149, LOC119286439, LOC119286440, LOC119291213, LOC119291464, LOC119295330, LOC119295332, LOC119295335, LOC119318475, LOC119324225, LOC119328710, LOC119330559, LOC119337510, LOC119341010, LOC119354726, LOC119363051, TRIDC2AG022510,
TRIDC2AG069740, TRIDC3AG015340, TRIDC3AG032470, TRIDC3AG032480, TRIDC3BG013010, TRIDC3BG019900, TRIDC3BG031200, TRIDC3BG037030, TRIDC3BG037060, TRIDC3BG085790, TRIDC4AG007960, TRIDC4AG064390, TRIDC4BG039040, TRIDC4BG043050, TRIDC5BG083790, TRIDC6AG047090, TRIDC6BG054850, TRIDC7AG005700, TRIDC7AG017550, TRIDC7AG072430, TRIDC7AG072790, TRIDC7BG006960, TRIDC7BG031090, TRIDC7BG044540, TRIDC7BG068610

RNA biosynthesis > transcriptional regulation > transcriptional co-activator (BET/GTE) (22):
- LOC119333387 (transcription factor GTE9-like)
- TRIDC3AG010630-90502
- LOC119330371 (transcription factor GTE1-like)
- TRIDC6AG033120
- LOC119275204 (transcription factor GTE10-like)
- TRIDC6BG039430
- LOC119276395 (transcription factor GTE3, chloroplastic-like)
- TRIDC2BG071300
- TRIDC3AG018510
- LOC119274889 (transcription factor GTE8-like)
- LOC119335279 (transcription factor GTE9-like)
- TRIDC6AG027690
- TRIDC6BG033860
- LOC119289495 (transcription factor GTE1-like)
- TRIDC3AG010630-81358
- TRIDC3AG015220
- LOC119287886 (transcription factor GTE1-like)
- LOC119328190 (transcription factor GTE10-like)
- TRIDC3AG035120
- TRIDC3BG023440
- TRIDC2AG066140
- LOC119349296 (transcription factor GTE1-like)

RNA biosynthesis > transcriptional regulation > transcriptional co-activator (P15) (5):
TRIDC3AG038390 TRIDC3BG042590 TRIDC3BG043360 TRIDC5AG044860 TRIDC5BG048900

RNA biosynthesis > transcriptional regulation > transcriptional co-regulator (Pirin) (7):
TRIDC1AG057690, TRIDC1BG066400, TRIDC5BG079710, TRIDC4AG051170, TRIDC5BG043310, TRIDC5AG019340, TRIDC4AG051200

RNA biosynthesis > transcriptional regulation > NIN-like  transcription factor superfamily (18):
TRIDC5AG042120, LOC119355600, LOC119275604, LOC119365207, TRIDC5BG055240, LOC119364765, TRIDC6BG018610, LOC119286593, LOC119303893, TRIDC2BG061420, TRIDC5AG070820, LOC119267728, TRIDC2AG058460, TRIDC4BG054710, TRIDC6AG013310, LOC119295169, LOC119356066, LOC119302814

RNA biosynthesis > transcriptional regulation > AP2/ERF  transcription factor superfamily (213):
LOC119266778, LOC119266852, LOC119267142, LOC119268540, LOC119269270, LOC119274506, LOC119275748, LOC119275913, LOC119276437, LOC119277269, LOC119284519, LOC119284734, LOC119288515, LOC119289154, LOC119289530, LOC119289963, LOC119291121, LOC119291418, LOC119291671, LOC119292946, LOC119293946, LOC119294045, LOC119297753, LOC119300084, LOC119301273,
LOC119301421, LOC119301675, LOC119302548, LOC119303296, LOC119303791, LOC119305425, LOC119308809, LOC119309186, LOC119309504, LOC119309618, LOC119310204, LOC119310493, LOC119311220, LOC119311961, LOC119312488, LOC119314992, LOC119318182, LOC119318845, LOC119318968, LOC119322054, LOC119323036, LOC119323149, LOC119324188, LOC119324265, LOC119324473,
LOC119326730, LOC119329151, LOC119332327, LOC119332344, LOC119332491, LOC119334226, LOC119336446, LOC119336719, LOC119337927, LOC119338470, LOC119339823, LOC119339990, LOC119341155, LOC119348832, LOC119349647, LOC119350509, LOC119351844, LOC119352144, LOC119352149, LOC119356843, LOC119358079, LOC119358997, LOC119359495, LOC119364141, LOC119365313,
LOC119366077, LOC119366078, LOC119367596, LOC119368169, LOC119368542, TRIDC1AG007920, TRIDC1AG021290, TRIDC1AG033510, TRIDC1AG036610, TRIDC1AG039320, TRIDC1AG040510, TRIDC1AG046880, TRIDC1AG046930, TRIDC1AG048840, TRIDC1AG054430, TRIDC1AG054700, TRIDC1AG054710, TRIDC1BG026240, TRIDC1BG038320, TRIDC1BG041600, TRIDC1BG046040, TRIDC1BG053060, TRIDC1BG055500, TRIDC1BG062280, TRIDC1BG062300,
TRIDC1BG062310, TRIDC1BG062600, TRIDC1BG062620, TRIDC1BG062640, TRIDC2AG023680, TRIDC2AG038290, TRIDC2AG041770, TRIDC2AG043830, TRIDC2AG045250, TRIDC2AG051980, TRIDC2AG054100, TRIDC2AG056850, TRIDC2AG059890, TRIDC2AG059920, TRIDC2AG060230, TRIDC2AG060240, TRIDC2AG061600, TRIDC2AG070660, TRIDC2AG071190, TRIDC2AG072290, TRIDC2AG075700, TRIDC2BG016110, TRIDC2BG016990, TRIDC2BG039960, TRIDC2BG044860,
TRIDC2BG046480, TRIDC2BG047910, TRIDC2BG055290, TRIDC2BG056800, TRIDC2BG059760, TRIDC2BG063390, TRIDC2BG063410, TRIDC2BG063680, TRIDC2BG063690, TRIDC2BG065430, TRIDC2BG076200, TRIDC2BG076400, TRIDC2BG077040, TRIDC2BG082780, TRIDC3AG006200, TRIDC3AG017110, TRIDC3AG019890, TRIDC3AG038870, TRIDC3AG043030, TRIDC3AG047220, TRIDC3AG054510, TRIDC3AG056320, TRIDC3AG057600, TRIDC3BG008320, TRIDC3BG008350,
TRIDC3BG022560, TRIDC3BG025100, TRIDC3BG048990, TRIDC3BG053470, TRIDC3BG061100, TRIDC3BG062990, TRIDC3BG064630, TRIDC4AG000090, TRIDC4AG016710, TRIDC4AG036100, TRIDC4AG047460, TRIDC4AG049410, TRIDC4AG057670, TRIDC4BG001690, TRIDC4BG013800, TRIDC4BG034110, TRIDC4BG054720, TRIDC4BG054730, TRIDC5AG010070, TRIDC5AG017920, TRIDC5AG023830, TRIDC5AG034820, TRIDC5AG037670, TRIDC5AG070830, TRIDC5AG070840,
TRIDC5BG011730, TRIDC5BG025010, TRIDC5BG039790, TRIDC5BG081800, TRIDC6AG016840, TRIDC6AG026220, TRIDC6AG034450, TRIDC6AG036260, TRIDC6AG037570, TRIDC6AG038650, TRIDC6AG038670, TRIDC6AG038690, TRIDC6AG051460, TRIDC6AG051470, TRIDC6AG053950, TRIDC6AG057480, TRIDC6AG057870, TRIDC6BG022350, TRIDC6BG032370, TRIDC6BG041060, TRIDC6BG043120, TRIDC6BG044450, TRIDC6BG045560, TRIDC6BG046380, TRIDC6BG056050,
TRIDC6BG056120, TRIDC6BG060240, TRIDC6BG062820, TRIDC7AG011180, TRIDC7AG015090, TRIDC7AG039080, TRIDC7AG049660, TRIDC7AG052640, TRIDC7AG069270, TRIDC7AG073330, TRIDC7BG009190, TRIDC7BG044180, TRIDC7BG045120

RNA biosynthesis > transcriptional regulation > AHL transcription factor superfamily (51):
LOC119285250 LOC119289337 LOC119293132 LOC119297455 LOC119300833 LOC119302051 LOC119305682 LOC119308283 LOC119310848 LOC119314713 LOC119314968 LOC119316606 LOC119318228 LOC119318605 LOC119321851 LOC119324244 LOC119325002 LOC119325524 LOC119326706 LOC119327776 LOC119331098 LOC119331401 LOC119331937 LOC119340470 LOC119341475
LOC119341820 LOC119360702 LOC119365263 LOC119365575 TRIDC1AG028970 TRIDC1BG034370 TRIDC2AG059250 TRIDC2AG064200 TRIDC2AG079330 TRIDC2BG068380 TRIDC3AG022920 TRIDC3AG070210 TRIDC3BG027130 TRIDC3BG079460 TRIDC4AG061260 TRIDC4BG037440 TRIDC5BG022740 TRIDC6BG015200 TRIDC7AG008730 TRIDC7AG015940 TRIDC7AG043940 TRIDC7AG054910 TRIDC7AG078260 TRIDC7BG005240 TRIDC7BG035210
TRIDC7BG047650

RNA biosynthesis > transcriptional regulation > transcription factor (TCX/CPP) (15):
- LOC119276253 (protein tesmin/TSO1-like CXC 2)
- LOC119294671 (protein tesmin/TSO1-like CXC 2)
- LOC119299239 (protein tesmin/TSO1-like CXC 2)
- LOC119299246 (protein tesmin/TSO1-like CXC 2)
- LOC119307482 (protein tesmin/TSO1-like CXC 2)
- LOC119311498 (protein tesmin/TSO1-like CXC 2)
- LOC119341005 (protein tesmin/TSO1-like CXC 5)
- LOC119362560 (protein tesmin/TSO1-like CXC 5)
- TRIDC1AG048550
- TRIDC1BG055240
- TRIDC3AG043990
- TRIDC3BG049970
- TRIDC4AG044020
- TRIDC5BG010230
- TRIDC7AG047670

Identifier: 15.5
Parent bin: RNA biosynthesis
Child terms with annotated genes: RNA biosynthesis > transcriptional regulation > C2C2 transcription factor superfamily (132); RNA biosynthesis > transcriptional regulation > transcription factor (E2F) (11); RNA biosynthesis > transcriptional regulation > transcription factor (EIL) (14); RNA biosynthesis > transcriptional regulation > transcription factor (GRAS) (107); RNA biosynthesis > transcriptional regulation > transcription factor (HSF) (41); RNA biosynthesis > transcriptional regulation > transcription factor (MADS/AGL) (111); RNA biosynthesis > transcriptional regulation > transcription factor (C2H2-ZF) (107); RNA biosynthesis > transcriptional regulation > transcription factor (C3H-ZF) (58); RNA biosynthesis > transcriptional regulation > transcription factor (NAC) (218); RNA biosynthesis > transcriptional regulation > transcription factor (SBP) (32); RNA biosynthesis > transcriptional regulation > transcription factor (TCP) (35); RNA biosynthesis > transcriptional regulation > MYB  transcription factor superfamily (376); RNA biosynthesis > transcriptional regulation > transcription factor (Trihelix) (34); RNA biosynthesis > transcriptional regulation > transcription factor (TUB) (24); RNA biosynthesis > transcriptional regulation > WRKY transcription factor activity (155); RNA biosynthesis > transcriptional regulation > transcription factor (ARR-B) (19); RNA biosynthesis > transcriptional regulation > transcription factor (AS2/LOB) (49); RNA biosynthesis > transcriptional regulation > transcription factor (ARID) (8); RNA biosynthesis > transcriptional regulation > transcription factor (CAMTA) (13); RNA biosynthesis > transcriptional regulation > transcription factor (ELF3) (2); RNA biosynthesis > transcriptional regulation > transcription factor (GeBP) (12); RNA biosynthesis > transcriptional regulation > transcription factor (PHD) (11); RNA biosynthesis > transcriptional regulation > Homeobox  transcription factor superfamily (180); RNA biosynthesis > transcriptional regulation > transcription factor (bHLH) (287); RNA biosynthesis > transcriptional regulation > transcription factor (S1Fa) (2); RNA biosynthesis > transcriptional regulation > transcription factor (BBR/BPC) (4); RNA biosynthesis > transcriptional regulation > transcription factor (BSD) (18); RNA biosynthesis > transcriptional regulation > transcription factor (VOZ) (5); RNA biosynthesis > transcriptional regulation > transcription factor (OFP) (56); RNA biosynthesis > transcriptional regulation > phosphatase-type transcription factor (DBP) (11); RNA biosynthesis > transcriptional regulation > transcription factor (BZR) (15); RNA biosynthesis > transcriptional regulation > transcription factor (LFY) (2); RNA biosynthesis > transcriptional regulation > transcription factor (LIM) (10); RNA biosynthesis > transcriptional regulation > bZIP  transcription factor superfamily (153); RNA biosynthesis > transcriptional regulation > transcription factor (HRT) (2); RNA biosynthesis > transcriptional regulation > transcription factor (PLATZ) (21); RNA biosynthesis > transcriptional regulation > transcription factor (ULT) (2); RNA biosynthesis > transcriptional regulation > transcription factor (TIFY) (19); RNA biosynthesis > transcriptional regulation > transcription factor (FRS/FRF) (258); RNA biosynthesis > transcriptional regulation > transcription factor (SRS) (9); RNA biosynthesis > transcriptional regulation > transcription factor (HUA2) (6); RNA biosynthesis > transcriptional regulation > transcription factor (DPB3) (2); RNA biosynthesis > transcriptional regulation > NF-Y transcription factor complex (54); RNA biosynthesis > transcriptional regulation > B3  transcription factor superfamily (109); RNA biosynthesis > transcriptional regulation > GRF-GIF transcription factor complex (22); RNA biosynthesis > transcriptional regulation > transcriptional repression (50); RNA biosynthesis > transcriptional regulation > transcriptional co-activator (BET/GTE) (22); RNA biosynthesis > transcriptional regulation > transcriptional co-activator (P15) (5); RNA biosynthesis > transcriptional regulation > transcriptional co-regulator (Pirin) (7); RNA biosynthesis > transcriptional regulation > NIN-like  transcription factor superfamily (18); RNA biosynthesis > transcriptional regulation > AP2/ERF  transcription factor superfamily (213); RNA biosynthesis > transcriptional regulation > AHL transcription factor superfamily (51); RNA biosynthesis > transcriptional regulation > transcription factor (TCX/CPP) (15)
